AGORA2 Aggregatibacter aphrophilus F0387: Phenylalanine metabolism
Organism: Aggregatibacter aphrophilus F0387
13 reactions and 21 genes.

1. 3-deoxy-D-arabino-heptulosonate 7-phosphate synthetase (DDPA), EC 4.1.2.15
   D-Erythrose 4-phosphate + H2O + Phosphoenolpyruvate -> 2-Dehydro-3-deoxy-D-arabino-heptonate 7-phosphate + phosphate  (cytosol)
   Genes: unknown genes and HMPREF9335_RS09710

2. 3-dehydroquinate synthase (DHQS), EC 4.2.3.4
   2-Dehydro-3-deoxy-D-arabino-heptonate 7-phosphate -> 3-Dehydroquinate + phosphate  (cytosol)
   Genes: HMPREF9335_RS03980 or WP_005701818.1

3. 3-dehydroquinate dehydratase, irreversible (DHQTi), EC 4.2.1.10
   3-Dehydroquinate -> 3-Dehydroshikimate + H2O  (cytosol)
   Genes: HMPREF9335_RS05060 or WP_005701553.1

4. shikimate dehydrogenase (SHK3Dr), EC 1.1.1.25
   3-Dehydroshikimate + H+ + NADPH <-> NADP+ + Shikimate  (cytosol)
   Genes: HMPREF9335_RS04295 or WP_005700914.1 or HMPREF9335_RS07560 or WP_005701743.1

5. shikimate kinase (SHKK), EC 2.7.1.71
   ATP + Shikimate -> ADP + H+ + Shikimate 5-phosphate  (cytosol)
   Genes: 679198.3.1358_1.peg

6. 3-phosphoshikimate 1-carboxyvinyltransferase (PSCVT), EC 2.5.1.19
   Phosphoenolpyruvate + Shikimate 5-phosphate <-> 5-O-(1-Carboxyvinyl)-3-phosphoshikimate + phosphate  (cytosol)
   Genes: 679198.3.699.peg

7. chorismate synthase (CHORS), EC 4.2.3.5
   5-O-(1-Carboxyvinyl)-3-phosphoshikimate -> chorismate + phosphate  (cytosol)
   Genes: 679198.3.2089_9.peg

8. chorismate mutase (CHORM), EC 5.4.99.5
   chorismate -> Prephenate  (cytosol)
   Genes: 679198.3.1005_10_13.peg or 679198.3.136_10_23.peg

9. L-arogenate:2-oxoglutarate aminotransferase (LARGNAT), EC 2.6.1.57
   L-Arogenate + Oxaloacetate <-> L-aspartate + Prephenate  (cytosol)
   Genes: 679198.3.1600_20.peg or 679198.3.260_21.peg or 679198.3.3_21.peg or 679198.3.698_17_20.peg or 679198.3.698_17_20.peg

10. prephenate dehydratase (PPNDH), EC 4.2.1.51
   H+ + Prephenate -> CO2 + H2O + keto-phenylpyruvate  (cytosol)
   Genes: 679198.3.1005_10_13.peg

11. Phenylalanine Transaminase (PHETA1), EC 2.6.1.1, 2.6.1.42, 2.6.1.5, 2.6.1.57, 2.6.1.58, 2.6.1.9
   2-Oxoglutarate + L-phenylalanine <-> L-glutamate + keto-phenylpyruvate  (cytosol)
   Genes: 679198.3.1600_20.peg or 679198.3.260_21.peg or 679198.3.3_21.peg or 679198.3.698_17_20.peg or 679198.3.698_17_20.peg

12. 3,4-Dihydroxy-L-phenylalanine:2-oxoglutarate aminotransferase (DHPHEOGAT)
   2 L-dopa + 2 2-Oxoglutarate <-> 2 3-(4-hydroxyphenyl)pyruvate + 2 L-glutamate + O2  (cytosol)
   Genes: WP_005701022.1

13. L-Phenylalanine Carboxy-Lyase (PHYCBOXL), EC 4.1.1.28, 4.1.1.53
   H+ + L-phenylalanine -> CO2 + 2-phenylethanamine  (cytosol)
   Genes: WP_005700612.1 or HMPREF9335_RS08750

Genes: 679198.3.1005_10_13.peg, 679198.3.136_10_23.peg, 679198.3.2089_9.peg, HMPREF9335_RS09710, WP_005701022.1, HMPREF9335_RS03980, WP_005701818.1, HMPREF9335_RS05060, WP_005701553.1, 679198.3.1600_20.peg, 679198.3.260_21.peg, 679198.3.3_21.peg, 679198.3.698_17_20.peg, WP_005700612.1, HMPREF9335_RS08750, 679198.3.699.peg, HMPREF9335_RS04295, WP_005700914.1, HMPREF9335_RS07560, WP_005701743.1, 679198.3.1358_1.peg